Pathway: Indole alkaloid biosynthesis - Lolium perenne (perennial ryegrass)
KEGG pathway lper00901
Organism: Lolium perenne (perennial ryegrass) (Eukaryotes > Plants > Monocots > Grass family)
The steps and any description are KEGG's general ones. This genome's genes are matched to them by orthology.
Class: Metabolism > Biosynthesis of other secondary metabolites

[Reactions]
* L-Tryptophan => Tryptamine. L-Tryptophan <=> Tryptamine + CO2 (R00685, EC 4.1.1.105, 4.1.1.28). Catalysed by aromatic-L-amino-acid/L-tryptophan decarboxylase: 127307779, 127314475, 127314479, 127314480, 127314481, 127320993, 127333114, 127333506.
